A KEGG organism pathway
Organism: Marmota marmota marmota (Alpine marmot) (Eukaryotes > Animals > Mammals > Rodents)
Genes are placed on KEGG's reference pathway by orthology. The organism may not use every step.

[Reactions]
* 1D-myo-Inositol 3-phosphate => myo-Inositol. 1D-myo-Inositol 3-phosphate + H2O <=> myo-Inositol + Orthophosphate (R01187, EC 3.1.3.25). Catalysed by myo-inositol-1(or 4)-monophosphatase: Impa1 (107142472), Impa2 (107159447).
* myo-Inositol + CDP-diacylglycerol => 1-Phosphatidyl-D-myo-inositol. CDP-diacylglycerol + myo-Inositol <=> CMP + 1-Phosphatidyl-D-myo-inositol (R01802, EC 2.7.8.11). Catalysed by CDP-diacylglycerol--inositol 3-phosphatidyltransferase: 107135433, Cdipt (107146929).
* 1-Phosphatidyl-D-myo-inositol => 1,2-Diacyl-sn-glycerol + Inositol 1-phosphate. 1-Phosphatidyl-D-myo-inositol + H2O <=> Inositol 1-phosphate + 1,2-Diacyl-sn-glycerol (R03332, EC 3.1.4.11). Catalysed by phosphatidylinositol phospholipase C, gamma-1: Plcg1 (107138082); phosphatidylinositol phospholipase C, delta: Plcd4 (107138699), Plcd1 (107145501), Plcd3 (107150677); phosphatidylinositol phospholipase C, beta: Plcb3 (107135966), Plcb2 (107138232), Plcb1 (107145453), 107145524; phosphatidylinositol phospholipase C, gamma-2: Plcg2 (107150868); phosphatidylinositol phospholipase C, epsilon: Plce1 (107154413); phosphatidylinositol phospholipase C, zeta: Plcz1 (107152761).
* Inositol 1-phosphate => myo-Inositol. Inositol 1-phosphate + H2O <=> myo-Inositol + Orthophosphate (R01185, EC 3.1.3.25). Catalysed by myo-inositol-1(or 4)-monophosphatase: Impa1, Impa2.
* 1,2-Diacyl-sn-glycerol => Phosphatidate. ATP + 1,2-Diacyl-sn-glycerol <=> ADP + Phosphatidate (R02240, EC 2.7.1.107). Catalysed by diacylglycerol kinase (ATP): Dgkz (107135792), Dgkd (107138811), Dgkq (107139064), Dgka (107140191), Dgkh (107141072), Dgki (107149128), Dgke (107150420), Dgkb (107152642), Dgkg (107154348), Dgkk (107159807).
* Phosphatidate => CDP-diacylglycerol. CTP + Phosphatidate <=> Diphosphate + CDP-diacylglycerol (R01799, EC 2.7.7.41). Catalysed by phosphatidate cytidylyltransferase: Cds2 (107139827), Cds1 (107153675).
* 1-Phosphatidyl-D-myo-inositol => 1-Phosphatidyl-1D-myo-inositol 4-phosphate. ATP + 1-Phosphatidyl-D-myo-inositol <=> ADP + 1-Phosphatidyl-1D-myo-inositol 4-phosphate (R03361, EC 2.7.1.67). Catalysed by phosphatidylinositol 4-kinase A: Pi4ka (107154684); phosphatidylinositol 4-kinase type 2: Pi4k2b (107139160), Pi4k2a (107149941); phosphatidylinositol 4-kinase B: Pi4kb (107156809).
* 1-Phosphatidyl-1D-myo-inositol 4-phosphate => 1-Phosphatidyl-D-myo-inositol 4,5-bisphosphate. ATP + 1-Phosphatidyl-1D-myo-inositol 4-phosphate <=> ADP + 1-Phosphatidyl-D-myo-inositol 4,5-bisphosphate (R03469, EC 2.7.1.68). Catalysed by 1-phosphatidylinositol-4-phosphate 5-kinase: Pip5k1b (107148198), Pip5k1a (107156812), Pip5k1c (107157438).
* 1-Phosphatidyl-D-myo-inositol 4,5-bisphosphate => D-myo-Inositol 1,4,5-trisphosphate + 1,2-Diacyl-sn-glycerol. 1-Phosphatidyl-D-myo-inositol 4,5-bisphosphate + H2O <=> D-myo-Inositol 1,4,5-trisphosphate + 1,2-Diacyl-sn-glycerol (R03435, EC 3.1.4.11). Catalysed by phosphatidylinositol phospholipase C, gamma-1: Plcg1; phosphatidylinositol phospholipase C, delta: Plcd4, Plcd1, Plcd3; phosphatidylinositol phospholipase C, beta: Plcb3, Plcb2, Plcb1, 107145524; phosphatidylinositol phospholipase C, gamma-2: Plcg2; phosphatidylinositol phospholipase C, epsilon: Plce1; phosphatidylinositol phospholipase C, zeta: Plcz1.
* D-myo-Inositol 1,4,5-trisphosphate => 1D-myo-Inositol 1,4-bisphosphate. D-myo-Inositol 1,4,5-trisphosphate + H2O <=> 1D-myo-Inositol 1,4-bisphosphate + Orthophosphate (R03394, EC 3.1.3.56). Catalysed by inositol polyphosphate 5-phosphatase INPP5A: Inpp5a (107152934).
* 1D-myo-Inositol 1,4-bisphosphate => myo-Inositol 4-phosphate. 1D-myo-Inositol 1,3,4-trisphosphate + H2O <=> D-myo-Inositol 3,4-bisphosphate + Orthophosphate (R03427, EC 3.1.3.57). Catalysed by inositol polyphosphate 1-phosphatase: Inpp1 (107138546).
* myo-Inositol 4-phosphate => myo-Inositol. myo-Inositol 4-phosphate + H2O <=> myo-Inositol + Orthophosphate (R01186, EC 3.1.3.25). Catalysed by myo-inositol-1(or 4)-monophosphatase: Impa1, Impa2.
* D-myo-Inositol 1,4,5-trisphosphate => 1D-myo-Inositol 1,3,4,5-tetrakisphosphate. ATP + D-myo-Inositol 1,4,5-trisphosphate <=> ADP + 1D-myo-Inositol 1,3,4,5-tetrakisphosphate (R03433, EC 2.7.1.127). Catalysed by 1D-myo-inositol-triphosphate 3-kinase: Itpka (107138200), Itpkb (107140488), Itpkc (107151450).
* 1D-myo-Inositol 1,3,4,5-tetrakisphosphate => 1D-myo-Inositol 1,3,4-trisphosphate. 1D-myo-Inositol 1,3,4,5-tetrakisphosphate + H2O <=> 1D-myo-Inositol 1,3,4-trisphosphate + Orthophosphate (R03430, EC 3.1.3.56). Catalysed by inositol polyphosphate 5-phosphatase INPP5A: Inpp5a.
* 1D-myo-Inositol 1,3,4-trisphosphate => D-myo-Inositol 3,4-bisphosphate. 1D-myo-Inositol 1,4-bisphosphate + H2O <=> myo-Inositol 4-phosphate + Orthophosphate (R03393, EC 3.1.3.57). Catalysed by inositol polyphosphate 1-phosphatase: Inpp1.
* 1D-myo-Inositol 1,3,4-trisphosphate => 1D-myo-Inositol 1,3,4,6-tetrakisphosphate. ATP + 1D-myo-Inositol 1,3,4-trisphosphate <=> ADP + 1D-myo-Inositol 1,3,4,6-tetrakisphosphate (R03429, EC 2.7.1.159). Catalysed by inositol-1,3,4-trisphosphate 5/6-kinase / inositol-tetrakisphosphate 1-kinase: Itpk1 (107144651).
* 1D-myo-Inositol 1,3,4,6-tetrakisphosphate => 1D-myo-Inositol 1,3,4,5,6-pentakisphosphate. ATP + 1D-myo-Inositol 1,3,4,6-tetrakisphosphate <=> ADP + 1D-myo-Inositol 1,3,4,5,6-pentakisphosphate (R03478, EC 2.7.1.140). Catalysed by inositol-polyphosphate multikinase: Ipmk (107158210).
* 1D-myo-Inositol 1,3,4,5,6-pentakisphosphate => Phytic acid. Phytic acid + ADP <=> 1D-myo-Inositol 1,3,4,5,6-pentakisphosphate + ATP (R05202, EC 2.7.1.158). Catalysed by inositol-pentakisphosphate 2-kinase: Ippk (107159665).
* Phytic acid => 1-Diphosinositol pentakisphosphate. ATP + Phytic acid <=> ADP + 1-Diphosinositol pentakisphosphate (R05799, EC 2.7.4.24). Catalysed by inositol-hexakisphosphate/diphosphoinositol-pentakisphosphate 1-kinase: Ppip5k1 (107138160), Ppip5k2 (107140819).
* 1-Diphosinositol pentakisphosphate => 1D-myo-Inositol 1,5-bis(diphosphate) 2,3,4,6-tetrakisphosphate. ATP + 1-Diphosinositol pentakisphosphate <=> ADP + 1D-myo-Inositol 1,5-bis(diphosphate) 2,3,4,6-tetrakisphosphate (R10548, EC 2.7.4.21). Catalysed by inositol-hexakisphosphate 5-kinase: Ip6k1 (107143477), Ip6k2 (107143510), Ip6k3 (107143810).
* Phytic acid => 5-PP-InsP5. ATP + Phytic acid <=> ADP + 5-PP-InsP5 (R09087, EC 2.7.4.21). Catalysed by inositol-hexakisphosphate 5-kinase: Ip6k1, Ip6k2, Ip6k3.
* 5-PP-InsP5 => 1D-myo-Inositol 1,5-bis(diphosphate) 2,3,4,6-tetrakisphosphate. ATP + 5-PP-InsP5 <=> ADP + 1D-myo-Inositol 1,5-bis(diphosphate) 2,3,4,6-tetrakisphosphate (R08964, EC 2.7.4.24). Catalysed by inositol-hexakisphosphate/diphosphoinositol-pentakisphosphate 1-kinase: Ppip5k1, Ppip5k2.
* 1D-myo-Inositol 1,3,4-trisphosphate => D-myo-Inositol 1,3-bisphosphate. 1D-myo-Inositol 1,3,4-trisphosphate + H2O <=> D-myo-Inositol 1,3-bisphosphate + Orthophosphate (R10950, EC 3.1.3.66). Catalysed by inositol polyphosphate-4-phosphatase: Inpp4b (107141233), Inpp4a (107154115).
* D-myo-Inositol 1,3-bisphosphate => Inositol 1-phosphate. D-myo-Inositol 1,3-bisphosphate + H2O <=> Inositol 1-phosphate + Orthophosphate (R03330, EC 3.1.3.64). Catalysed by myotubularin: Mtm1 (107152519).
* 1D-myo-Inositol 1,3,4,5-tetrakisphosphate => 1D-myo-Inositol 1,3,4,5,6-pentakisphosphate. ATP + 1D-myo-Inositol 1,3,4,5-tetrakisphosphate <=> ADP + 1D-myo-Inositol 1,3,4,5,6-pentakisphosphate (R10953, EC 2.7.1.151). Catalysed by inositol-polyphosphate multikinase: Ipmk.
* D-myo-Inositol 1,4,5-trisphosphate => 1D-myo-Inositol 1,4,5,6-tetrakisphosphate. ATP + D-myo-Inositol 1,4,5-trisphosphate <=> ADP + 1D-myo-Inositol 1,4,5,6-tetrakisphosphate (R05800, EC 2.7.1.151). Catalysed by inositol-polyphosphate multikinase: Ipmk.
* 1D-myo-Inositol 1,4,5,6-tetrakisphosphate => 1D-myo-Inositol 1,3,4,5,6-pentakisphosphate. ATP + 1D-myo-Inositol 1,4,5,6-tetrakisphosphate <=> ADP + 1D-myo-Inositol 1,3,4,5,6-pentakisphosphate (R05801, EC 2.7.1.151). Catalysed by inositol-polyphosphate multikinase: Ipmk.
* 1-Phosphatidyl-D-myo-inositol 4,5-bisphosphate => 1-Phosphatidyl-1D-myo-inositol 4-phosphate. 1-Phosphatidyl-D-myo-inositol 4,5-bisphosphate + H2O <=> 1-Phosphatidyl-1D-myo-inositol 4-phosphate + Orthophosphate (R04404, EC 3.1.3.36). Catalysed by inositol polyphosphate 5-phosphatase INPP5B/F: 107141505, Ocrl (107152979); inositol polyphosphate 5-phosphatase INPP5E: Inpp5e (107159148); synaptojanin: Synj1 (107136436), Synj2 (107153137).
* 1-Phosphatidyl-1D-myo-inositol 4-phosphate => 1-Phosphatidyl-1D-myo-inositol 3,4-bisphosphate. ATP + 1-Phosphatidyl-1D-myo-inositol 4-phosphate <=> ADP + 1-Phosphatidyl-1D-myo-inositol 3,4-bisphosphate (R05795, EC 2.7.1.154). Catalysed by phosphatidylinositol-4-phosphate 3-kinase: Pik3c2a (107135675), Pik3c2b (107140714), Pik3c2g (107152704); phosphoinositide-3-kinase regulatory subunit alpha/beta/delta: Pik3r1 (107139438), Pik3r3 (107141811), Pik3r2 (107145061).
* 1-Phosphatidyl-1D-myo-inositol 3,4-bisphosphate => 1-Phosphatidyl-1D-myo-inositol 3-phosphate. D-myo-Inositol 3,4-bisphosphate + H2O <=> 1D-myo-Inositol 3-phosphate + Orthophosphate (R04372, EC 3.1.3.66). Catalysed by inositol polyphosphate-4-phosphatase: Inpp4b, Inpp4a.
* 1-Phosphatidyl-1D-myo-inositol 3-phosphate => 1-Phosphatidyl-D-myo-inositol. 1-Phosphatidyl-1D-myo-inositol 3-phosphate + H2O <=> 1-Phosphatidyl-D-myo-inositol + Orthophosphate (R03363, EC 3.1.3.64, 3.1.3.67). Catalysed by myotubularin: Mtm1; phosphatidylinositol-3,4,5-trisphosphate 3-phosphatase and dual-specificity protein phosphatase PTEN: Pten (107153335).
* 1-Phosphatidyl-D-myo-inositol => 1-Phosphatidyl-1D-myo-inositol 3-phosphate. ATP + 1-Phosphatidyl-D-myo-inositol <=> ADP + 1-Phosphatidyl-1D-myo-inositol 3-phosphate (R03362, EC 2.7.1.137, 2.7.1.154). Catalysed by phosphatidylinositol 3-kinase: Pik3c3 (107139532); phosphatidylinositol-4-phosphate 3-kinase: Pik3c2a, Pik3c2b, Pik3c2g; phosphoinositide-3-kinase regulatory subunit alpha/beta/delta: Pik3r1, Pik3r3, Pik3r2.
* 1-Phosphatidyl-1D-myo-inositol 3-phosphate => 1-Phosphatidyl-1D-myo-inositol 3,5-bisphosphate. ATP + 1-Phosphatidyl-1D-myo-inositol 3-phosphate <=> ADP + 1-Phosphatidyl-1D-myo-inositol 3,5-bisphosphate (R05802, EC 2.7.1.150). Catalysed by 1-phosphatidylinositol-3-phosphate 5-kinase: Pikfyve (107138652).
* 1-Phosphatidyl-1D-myo-inositol 3,5-bisphosphate => 1-Phosphatidyl-1D-myo-inositol 5-phosphate. 1-Phosphatidyl-1D-myo-inositol 3,5-bisphosphate + H2O <=> 1-Phosphatidyl-1D-myo-inositol 5-phosphate + Orthophosphate (R10928, EC 3.1.3.95). Catalysed by myotubularin: Mtm1; myotubularin-related protein 1/2: Mtmr2 (107145919), Mtmr1 (107152518); myotubularin-related protein 3/4: Mtmr4 (107150401), 107154500, 107154576; myotubularin-related protein 6/7/8: Mtmr7 (107142620), Mtmr6 (107153198), Mtmr8 (107155700); myotubularin-related protein 14: Mtmr14 (107150056).
* 1-Phosphatidyl-1D-myo-inositol 5-phosphate => 1-Phosphatidyl-D-myo-inositol 4,5-bisphosphate. ATP + 1-Phosphatidyl-1D-myo-inositol 5-phosphate <=> ADP + 1-Phosphatidyl-D-myo-inositol 4,5-bisphosphate (R05803, EC 2.7.1.149). Catalysed by 1-phosphatidylinositol-5-phosphate 4-kinase: Pip4k2c (107140125), Pip4k2a (107150305), Pip4k2b (107160008).
* 1-Phosphatidyl-D-myo-inositol 4,5-bisphosphate => Phosphatidylinositol-3,4,5-trisphosphate. ATP + 1-Phosphatidyl-D-myo-inositol 4,5-bisphosphate <=> ADP + Phosphatidylinositol-3,4,5-trisphosphate (R04545, EC 2.7.1.153). Catalysed by phosphatidylinositol-4,5-bisphosphate 3-kinase catalytic subunit alpha/beta/delta: Pik3cb (107143149), Pik3ca (107149519), Pik3cd (107155522); phosphoinositide-3-kinase regulatory subunit alpha/beta/delta: Pik3r1, Pik3r3, Pik3r2.
* Phosphatidylinositol-3,4,5-trisphosphate => 1-Phosphatidyl-D-myo-inositol 4,5-bisphosphate. Phosphatidylinositol-3,4,5-trisphosphate + H2O <=> 1-Phosphatidyl-D-myo-inositol 4,5-bisphosphate + Orthophosphate (R04513, EC 3.1.3.67). Catalysed by phosphatidylinositol-3,4,5-trisphosphate 3-phosphatase and dual-specificity protein phosphatase PTEN: Pten.
* 1-Phosphatidyl-D-myo-inositol 4,5-bisphosphate => 1-Phosphatidyl-1D-myo-inositol 5-phosphate. 1-Phosphatidyl-D-myo-inositol 4,5-bisphosphate + H2O <=> 1-Phosphatidyl-1D-myo-inositol 5-phosphate + Orthophosphate (R08981, EC 3.1.3.78). Catalysed by phosphatidylinositol-4,5-bisphosphate 4-phosphatase: Pip4p1 (107138264), Pip4p2 (107142308).
* Phosphatidylinositol-3,4,5-trisphosphate => 1-Phosphatidyl-1D-myo-inositol 3,4-bisphosphate. Phosphatidylinositol-3,4,5-trisphosphate + H2O <=> 1-Phosphatidyl-1D-myo-inositol 3,4-bisphosphate + Orthophosphate (R09827, EC 3.1.3.36, 3.1.3.86). Catalysed by inositol polyphosphate 5-phosphatase INPP5B/F: 107141505, Ocrl; phosphatidylinositol-3,4,5-trisphosphate 5-phosphatase 1: Inpp5d (107138807); phosphatidylinositol-3,4,5-trisphosphate 5-phosphatase 2: Inppl1 (107135553); inositol polyphosphate 5-phosphatase INPP5E: Inpp5e; synaptojanin: Synj1, Synj2.
* 1-Phosphatidyl-1D-myo-inositol 3,4-bisphosphate => 1-Phosphatidyl-1D-myo-inositol 4-phosphate. 1-Phosphatidyl-1D-myo-inositol 3,4-bisphosphate + H2O <=> 1-Phosphatidyl-1D-myo-inositol 4-phosphate + Orthophosphate (R06875, EC 3.1.3.64). Catalysed by myotubularin: Mtm1.
* 1-Phosphatidyl-1D-myo-inositol 4-phosphate => 1,2-Diacyl-sn-glycerol + 1D-myo-Inositol 1,4-bisphosphate. 1-Phosphatidyl-1D-myo-inositol 4-phosphate + H2O <=> 1D-myo-Inositol 1,4-bisphosphate + 1,2-Diacyl-sn-glycerol (R10952, EC 3.1.4.11). Catalysed by phosphatidylinositol phospholipase C, gamma-1: Plcg1; phosphatidylinositol phospholipase C, delta: Plcd4, Plcd1, Plcd3; phosphatidylinositol phospholipase C, beta: Plcb3, Plcb2, Plcb1, 107145524; phosphatidylinositol phospholipase C, gamma-2: Plcg2; phosphatidylinositol phospholipase C, epsilon: Plce1; phosphatidylinositol phospholipase C, zeta: Plcz1.
* 1-Phosphatidyl-1D-myo-inositol 4-phosphate => 1-Phosphatidyl-D-myo-inositol. 1-Phosphatidyl-1D-myo-inositol 4-phosphate + H2O <=> 1-Phosphatidyl-D-myo-inositol + Orthophosphate (R11680, EC 3.1.3.-). Catalysed by phosphatidylinositol 4-phosphatase: Sacm1l (107145428); phosphatidylinositol 4-phosphatase: Inpp5f (107152899).
* 1-Phosphatidyl-D-myo-inositol => 1-Phosphatidyl-1D-myo-inositol 5-phosphate. ATP + 1-Phosphatidyl-D-myo-inositol <=> ADP + 1-Phosphatidyl-1D-myo-inositol 5-phosphate (R10951, EC 2.7.1.150). Catalysed by 1-phosphatidylinositol-3-phosphate 5-kinase: Pikfyve.

[Other genes on the map]
* Calm2 (107137302): calmodulin-2 isoform X1 [K02183]
* Calml4 (107137985): LOW QUALITY PROTEIN: calmodulin-like protein 4 [K02183]
* Calm1 (107149860): calmodulin-1 [K02183]
* 107150315: calmodulin-like [K02183]
* 107150317: calmodulin-like protein 3 [K02183]
* Calm3 (107151326): calmodulin-3 [K02183]
* 107153315: calmodulin-like [K02183]
* Calml6 (107155450): calmodulin-like protein 6 [K02183]
* Prkca (107158309): protein kinase C alpha type [K02677; EC 2.7.11.13]
* Itpr1 (107150041): inositol 1,4,5-trisphosphate receptor type 1 isoform X11 [K04958]
* Itpr2 (107152732): inositol 1,4,5-trisphosphate receptor type 2 isoform X2 [K04959]
* Itpr3 (107143606): inositol 1,4,5-trisphosphate receptor type 3 isoform X1 [K04960]
* Bpnt2 (107142258): Golgi-resident adenosine 3',5'-bisphosphate 3'-phosphatase [K15759; EC 3.1.3.7]
* Prkcb (107146552): protein kinase C beta type isoform X1 [K19662; EC 2.7.11.13]
* Prkcg (107158898): protein kinase C gamma type [K19663; EC 2.7.11.13]

Name of this pathway: Phosphatidylinositol signaling system - Marmota marmota marmota (Alpine marmot)
KEGG pathway mmma04070
Class: Environmental Information Processing > Signal transduction
